Organism: Rattus norvegicus (translated from human by orthology)
Evidence: text mining, prediction, high-throughput screens or automatic expansion of pathway diagrams; not curated as such by hand

Text-mined or predicted regulation:
1. Transcription factors without a cited paper, each regulates transcription of [this gene product]: A6K0R2 [ReMap, DoRothEA confidence D]; Ets1 [PAZAR, DoRothEA confidence D]

Target: Igsf6
Identifier: G3V884